Organism: Ifrita kowaldi. Proteins placed by automatic annotation (unreviewed entries).

Sub-pathway: phosphatidylcholine from phosphocholine
Step 1 of 2: choline-phosphate cytidylyltransferase (EC 2.7.7.15). Genes: Pcyt1b (IFRKOW_R11426, A0A7K6PAA5), Pcyt1a (IFRKOW_R01775, A0A7K6PSB6)
  phosphocholine + CTP + H(+) = CDP-choline + diphosphate [RHEA:18997]

Not placed at a step:
Member. Genes: Pemt (IFRKOW_R01172, A0A7K6PAC6)
  1,2-di-(9Z-octadecenoyl)-sn-glycero-3-phospho-N,N-dimethylethanolamine + S-adenosyl-L-methionine = 1,2-di-(9Z-octadecenoyl)-sn-glycero-3-phosphocholine + S-adenosyl-L-homocysteine + H(+) [RHEA:70623]
  1,2-di-(9Z,12Z,15Z-octadecatrienoyl)-sn-glycero-3-phospho-N-methylethanolamine + S-adenosyl-L-methionine = 1,2-di-(9Z,12Z,15Z-octadecatrienoyl)-sn-glycero-3-phospho-N,N-dimethylethanolamine + S-adenosyl-L-homocysteine + H(+) [RHEA:70755]
  1-hexadecanoyl-2-(4Z,7Z,10Z,13Z,16Z,19Z-docosahexaenoyl)-sn-glycero-3-phosphoethanolamine + S-adenosyl-L-methionine = 1-hexadecanoyl-2-(4Z,7Z,10Z,13Z,16Z,19Z-docosahexaenoyl)-sn-glycero-3-phospho-N-methylethanolamine + S-adenosyl-L-homocysteine + H(+) [RHEA:70763]
  1,2-di-(9Z,12Z,15Z-octadecatrienoyl)-sn-glycero-3-phospho-N,N-dimethylethanolamine + S-adenosyl-L-methionine = 1,2-di-(9Z,12Z,15Z-octadecatrienoyl)-sn-glycero-3-phosphocholine + S-adenosyl-L-homocysteine + H(+) [RHEA:70759]
  1,2-di-(9Z,12Z,15Z-octadecatrienoyl)-sn-glycero-3-phosphoethanolamine + S-adenosyl-L-methionine = 1,2-di-(9Z,12Z,15Z-octadecatrienoyl)-sn-glycero-3-phospho-N-methylethanolamine + S-adenosyl-L-homocysteine + H(+) [RHEA:70751]
  1,2-di-(9Z-octadecenoyl)-sn-glycero-3-phospho-N-methylethanolamine + S-adenosyl-L-methionine = 1,2-di-(9Z-octadecenoyl)-sn-glycero-3-phospho-N,N-dimethylethanolamine + S-adenosyl-L-homocysteine + H(+) [RHEA:46112]
  1,2-di-(9Z,12Z-octadecadienoyl)-sn-glycero-3-phospho-N-methylethanolamine + S-adenosyl-L-methionine = 1,2-di-(9Z,12Z-octadecadienoyl)-sn-glycero-3-phospho-N,N-dimethylethanolamine + S-adenosyl-L-homocysteine + H(+) [RHEA:70743]
  1,2-di-(9Z,12Z-octadecadienoyl)-sn-glycero-3-phospho-N,N-dimethylethanolamine + S-adenosyl-L-methionine = 1,2-di-(9Z,12Z-octadecadienoyl)-sn-glycero-3-phosphocholine + S-adenosyl-L-homocysteine + H(+) [RHEA:70747]
  1,2-di-(9Z,12Z-octadecadienoyl)-sn-glycero-3-phosphoethanolamine + S-adenosyl-L-methionine = 1,2-di-(9Z,12Z-octadecadienoyl)-sn-glycero-3-phospho-N-methylethanolamine + S-adenosyl-L-homocysteine + H(+) [RHEA:70739]
  1-hexadecanoyl-2-(4Z,7Z,10Z,13Z,16Z,19Z-docosahexaenoyl)-sn-glycero-3-phospho-N,N-dimethylethanolamine + S-adenosyl-L-methionine = 1-hexadecanoyl-2-(4Z,7Z,10Z,13Z,16Z,19Z-docosahexaenoyl)-sn-glycero-3-phosphocholine + S-adenosyl-L-homocysteine + H(+) [RHEA:70771]
  1,2-di-(9Z-octadecenoyl)-sn-glycero-3-phosphoethanolamine + S-adenosyl-L-methionine = 1,2-di-(9Z-octadecenoyl)-sn-glycero-3-phospho-N-methylethanolamine + S-adenosyl-L-homocysteine + H(+) [RHEA:70619]
  1-hexadecanoyl-2-(4Z,7Z,10Z,13Z,16Z,19Z-docosahexaenoyl)-sn-glycero-3-phospho-N-methylethanolamine + S-adenosyl-L-methionine = 1-hexadecanoyl-2-(4Z,7Z,10Z,13Z,16Z,19Z-docosahexaenoyl)-sn-glycero-3-phospho-N,N-dimethylethanolamine + S-adenosyl-L-homocysteine + H(+) [RHEA:70767]

Pathway: phosphatidylcholine biosynthesis (phospholipid metabolism) in Ifrita kowaldi.
